Pathway: Homologous recombination - Granulicatella adiacens
KEGG pathway gad03440
Organism: Granulicatella adiacens (Prokaryotes > Bacteria > Bacilli > Granulicatella)
The steps and any description are KEGG's general ones. This genome's genes are matched to them by orthology.
Only part of this genome's gene assignments is listed here.
Class: Genetic Information Processing > Replication and repair

[Genes]
  pnp (K8O88_07925): polyribonucleotide nucleotidyltransferase [K00962; EC 2.7.7.8]
  K8O88_04655: hypothetical protein [K02314; EC 5.6.2.3]
  dnaB (K8O88_04760): replicative DNA helicase [K02314; EC 5.6.2.3]
  dnaG (K8O88_09355): DNA primase [K02316; EC 2.7.7.101]
  polA (K8O88_08005): DNA polymerase I [K02335; EC 2.7.7.7]
  K8O88_08920: DNA polymerase III subunit alpha [K02337; EC 2.7.7.7]
  dnaN (K8O88_04860): DNA polymerase III subunit beta [K02338; EC 2.7.7.7]
  holA (K8O88_02680): DNA polymerase III subunit delta [K02340; EC 2.7.7.7]
  holB (K8O88_02410): DNA polymerase III subunit delta' [K02341; EC 2.7.7.7]
  dnaX (K8O88_05810): DNA polymerase III subunit gamma/tau [K02343; EC 2.7.7.7]
  ruvB (K8O88_08905): Holliday junction branch migration DNA helicase RuvB [K03551; EC 5.6.2.4]
  recA (K8O88_01210): recombination protein RecA [K03553]
  K8O88_00250: ATP-dependent RecD-like DNA helicase [K03581; EC 3.1.11.5]
  recO (K8O88_09190): DNA repair protein RecO (recombination protein O) [K03584]
  recF (K8O88_04835): DNA replication and repair protein RecF [K03629]
  recN (K8O88_00510): DNA repair protein RecN (Recombination protein N) [K03631]
  K8O88_08990: RecQ family ATP-dependent DNA helicase [K03654; EC 5.6.2.4]
  recG (K8O88_02535): ATP-dependent DNA helicase RecG [K03655; EC 5.6.2.4]
  pcrA (K8O88_03820): DNA helicase PcrA [K03657; EC 5.6.2.4]
  K8O88_05805: AAA family ATPase [K03657; EC 5.6.2.4]
  recU (K8O88_09330): recombination protein U [K03700]
  K8O88_09420: PolC-type DNA polymerase III [K03763; EC 2.7.7.7]
  priA (K8O88_08075): primosomal protein N' [K04066; EC 5.6.2.4]
  recR (K8O88_05820): recombination protein RecR [K06187]
  recJ (K8O88_09230): single-stranded-DNA-specific exonuclease [K07462; EC 3.1.-.-]
  dnaI (K8O88_07345): primosomal protein DnaI [K11144]
  addA (K8O88_09615): helicase-exonuclease AddAB subunit AddA [K16898; EC 5.6.2.4, 3.1.-.-]
  K8O88_09610: PD-(D/E)XK nuclease family protein [K16899; EC 5.6.2.4, 3.1.-.-]
